Organism: Crotophaga sulcirostris. Proteins placed by automatic annotation (unreviewed entries).

Member: tetrahydrofolate synthase (EC 6.3.2.17). Genes: Fpgs (CROSUL_R01804, A0A7K5HSJ0)
  (6S)-5,6,7,8-tetrahydrofolyl-(gamma-L-Glu)(n) + L-glutamate + ATP = (6S)-5,6,7,8-tetrahydrofolyl-(gamma-L-Glu)(n+1) + ADP + phosphate + H(+) [RHEA:10580]

Pathway: tetrahydrofolylpolyglutamate biosynthesis (cofactor biosynthesis) in Crotophaga sulcirostris.
